Organism: Homo sapiens

Components:
TTLL1 (Polyglutamylase complex subunit TTLL1, UniProt O95922)
TPGS2 (Tubulin polyglutamylase complex subunit 2, UniProt Q68CL5)
SANBR (SANT and BTB domain regulator of class switch recombination, UniProt Q6NSI8)
TPGS1 (Tubulin polyglutamylase complex subunit 1, UniProt Q6ZTW0)
LRRC49 (Leucine-rich repeat-containing protein 49, UniProt Q8IUZ0)
TBC1D19 (TBC1 domain family member 19, UniProt Q8N5T2)
NICN1 (Nicolin-1, UniProt Q9BSH3)
CSTPP1 (Centriolar satellite-associated tubulin polyglutamylase complex regulator 1, UniProt Q9H6J7)

hu.MAP: huMAP3_04690.1
Evidence: machine learning method evidence used in automatic assertion (ECO:0008004)

Complex: Predicted complex CSTPP1-LRRC49-NICN1-SANBR and others
Complex Portal accession: CPX-12466